Pathway: Other glycan degradation - Corynebacterium epidermidicanis
KEGG pathway cei00511
Organism: Corynebacterium epidermidicanis (Prokaryotes > Bacteria > Actinomycetota > Corynebacterium)
Derived from the reference map by orthology, which does not show that the pathway is active here.
Class: Metabolism > Glycan biosynthesis and metabolism

Genes:
CEPID_03560: F5/8 type C domain-containing protein [K01186; EC 3.2.1.18]
